One subsystem of phaeogem Laminaria digitata MALE, a genome-scale metabolic model of Laminaria digitata: 3 reactions and 22 genes.

reaction | equation | compartment | EC | gene rule | PMID
5,6,7,8-Tetrahydrofolate:NADP+ oxidoreductase | a 7,8-dihydrofolate + NADPH + H+ => a tetrahydrofolate + NADP+ | cytosol | - | (L_digitata_M_contig59046_1_1 and L_digitata_M_contig42544_1_1) or (L_digitata_M_contig2194_1_1) or (L_digitata_M_contig102321_1_1) or (L_digitata_M_contig6995_1_1) or (L_digitata_M_contig135226_1_1) or (L_digitata_M_contig6995_1_1 and L_digitata_M_contig59046_1_1 and L_digitata_M_contig42544_1_1) or (L_digitata_M_contig51368_4_1) or (L_digitata_M_contig59046_1_1) or (L_digitata_M_contig86425_1_1) | -
5,10-Methylenetetrahydrofolate:glycine hydroxymethyltransferase | L-serine + a tetrahydrofolate <=> glycine + a 5,10-methylenetetrahydrofolate + H2O | cytosol | - | (L_digitata_M_contig9624_1_1) or (L_digitata_M_contig1892_1_2) or (L_digitata_M_contig101413_1_1 and L_digitata_M_contig48124_3_1 and L_digitata_M_contig126093_1_1 and L_digitata_M_contig108672_1_1 and L_digitata_M_contig33529_2_1 and L_digitata_M_contig79710_1_1 and L_digitata_M_contig131347_1_1 and L_digitata_M_contig9624_1_1) or (L_digitata_M_contig33529_2_1) or (L_digitata_M_contig131347_1_1) or (L_digitata_M_contig48124_3_1) or (L_digitata_M_contig101413_1_1 and L_digitata_M_contig48124_3_1 and L_digitata_M_contig126093_1_1 and L_digitata_M_contig108672_1_1 and L_digitata_M_contig33529_2_1 and L_digitata_M_contig79710_1_1 and L_digitata_M_contig131347_1_1) or (L_digitata_M_contig110087_1_1) | -
5,10-Methylenetetrahydrofolate:dUMP C-methyltransferase | a 5,10-methylenetetrahydrofolate + dUMP => a 7,8-dihydrofolate + dTMP | cytosol | - | (L_digitata_M_contig6995_1_1) or (L_digitata_M_contig2194_1_1) or (L_digitata_M_contig109558_1_1 and L_digitata_M_contig88726_2_1) or (L_digitata_M_contig135226_1_1) or (L_digitata_M_contig1798_1_1) or (L_digitata_M_contig6995_1_1 and L_digitata_M_contig59046_1_1 and L_digitata_M_contig42544_1_1) or (L_digitata_M_contig59046_1_1 and L_digitata_M_contig42544_1_1) or (L_digitata_M_contig75653_1_1) or (L_digitata_M_contig42544_1_1) or (L_digitata_M_contig59046_1_1) | -

Subsystem: dTMP de novo biosynthesis (mitochondrial)